Pinene, camphor and geraniol degradation - Mixta intestinalis
KEGG pathway mint00907
Organism: Mixta intestinalis (Prokaryotes > Bacteria > Enterobacteria > Mixta)
Derived from the reference map by orthology, which does not show that the pathway is active here.
Class: Metabolism > Metabolism of terpenoids and polyketides

## Reactions
  Geraniol => Geranial. Geraniol + NADP+ <=> Geranial + NADPH + H+ (R03581, EC 1.1.1.183). Catalysed by alcohol/geraniol dehydrogenase (NADP+): ahr (C7M51_01034).
  7-Methyl-3-oxo-6-octenoyl-CoA => 5-Methylhex-4-enoyl-CoA. 7-Methyl-3-oxo-6-octenoyl-CoA + CoA <=> 5-Methylhex-4-enoyl-CoA + Acetyl-CoA (R08091, EC 2.3.1.16). Catalysed by acetyl-CoA acyltransferase: fadA (C7M51_03158), fadI (C7M51_02148).
  (2E)-5-Methylhexa-2,4-dienoyl-CoA => 3-Hydroxy-5-methylhex-4-enoyl-CoA. (2E)-5-Methylhexa-2,4-dienoyl-CoA + H2O <=> 3-Hydroxy-5-methylhex-4-enoyl-CoA (R08093, EC 4.2.1.17). Catalysed by 3-hydroxyacyl-CoA dehydrogenase / enoyl-CoA hydratase / 3-hydroxybutyryl-CoA epimerase: fadJ (C7M51_02147); 3-hydroxyacyl-CoA dehydrogenase / enoyl-CoA hydratase / 3-hydroxybutyryl-CoA epimerase / enoyl-CoA isomerase: fadB (C7M51_03157).
  3-Hydroxy-5-methylhex-4-enoyl-CoA => 5-Methyl-3-oxo-4-hexenoyl-CoA. 3-Hydroxy-5-methylhex-4-enoyl-CoA + NAD+ <=> 5-Methyl-3-oxo-4-hexenoyl-CoA + NADH + H+ (R08094, EC 1.1.1.35). Catalysed by 3-hydroxyacyl-CoA dehydrogenase / enoyl-CoA hydratase / 3-hydroxybutyryl-CoA epimerase: fadJ; 3-hydroxyacyl-CoA dehydrogenase / enoyl-CoA hydratase / 3-hydroxybutyryl-CoA epimerase / enoyl-CoA isomerase: fadB.
  5-Methyl-3-oxo-4-hexenoyl-CoA => 3-Methylcrotonyl-CoA. 5-Methyl-3-oxo-4-hexenoyl-CoA + CoA <=> 3-Methylcrotonyl-CoA + Acetyl-CoA (R08095, EC 2.3.1.16). Catalysed by acetyl-CoA acyltransferase: fadA, fadI.
  cis-2-Methyl-5-isopropylhexa-2,5-dienoyl-CoA => 3-Hydroxy-2,6-dimethyl-5-methylene-heptanoyl-CoA. cis-2-Methyl-5-isopropylhexa-2,5-dienoyl-CoA + H2O <=> 3-Hydroxy-2,6-dimethyl-5-methylene-heptanoyl-CoA (R06411, EC 4.2.1.17). Catalysed by 3-hydroxyacyl-CoA dehydrogenase / enoyl-CoA hydratase / 3-hydroxybutyryl-CoA epimerase: fadJ; 3-hydroxyacyl-CoA dehydrogenase / enoyl-CoA hydratase / 3-hydroxybutyryl-CoA epimerase / enoyl-CoA isomerase: fadB.
  trans-2-Methyl-5-isopropylhexa-2,5-dienoyl-CoA => 3-Hydroxy-2,6-dimethyl-5-methylene-heptanoyl-CoA. trans-2-Methyl-5-isopropylhexa-2,5-dienoyl-CoA + H2O <=> 3-Hydroxy-2,6-dimethyl-5-methylene-heptanoyl-CoA (R06412, EC 4.2.1.17). Catalysed by 3-hydroxyacyl-CoA dehydrogenase / enoyl-CoA hydratase / 3-hydroxybutyryl-CoA epimerase: fadJ; 3-hydroxyacyl-CoA dehydrogenase / enoyl-CoA hydratase / 3-hydroxybutyryl-CoA epimerase / enoyl-CoA isomerase: fadB.
  Nerol => cis-Citral. Nerol + NADP+ <=> cis-Citral + NADPH + H+ (R08083, EC 1.1.1.183). Catalysed by alcohol/geraniol dehydrogenase (NADP+): ahr.
